Spermidine biosynthesis in Amycolatopsis alba DSM 44262

Class: Amine and polyamine biosynthesis. Proteins placed by automatic annotation (unreviewed entries).

Sub-pathway: spermidine from putrescine
Step 1 of 1: spermidine synthase (EC 2.5.1.16). Genes: speE (CFP75_14440, A0A229RWW6)
  S-adenosyl 3-(methylsulfanyl)propylamine + putrescine = S-methyl-5'-thioadenosine + spermidine + H(+) [RHEA:12721]
